# Amino acid metabolism > serine group amino acid biosynthesis > non-photorespiratory serine > phosphoserine aminotransferase

Organism: Physcomitrium patens
Source: MapMan bin assignment (MapMan store resource 542)

Genes assigned to this bin (1):
- pp3c9_15390v3.1

Identifier: 4.4.1.2
Parent bin: Amino acid metabolism > serine group amino acid biosynthesis > non-photorespiratory serine
